1-deoxy-D-xylulose 5-phosphate biosynthesis in Actinacidiphila yanglinensis

Class: Metabolic intermediate biosynthesis. Proteins placed by automatic annotation (unreviewed entries).

Sub-pathway: 1-deoxy-D-xylulose 5-phosphate from D-glyceraldehyde 3-phosphate and pyruvate
Step 1 of 1: 1-deoxy-D-xylulose-5-phosphate synthase (EC 2.2.1.7). Genes: dxs (SAMN05216223_103171, A0A1H5XAZ5), dxs (SAMN05216223_103508, A0A1H5Y1E9)
  D-glyceraldehyde 3-phosphate + pyruvate + H(+) = 1-deoxy-D-xylulose 5-phosphate + CO2 [RHEA:12605]
